A0A8I5ZYM4
Organism: Rattus norvegicus (translated from human by orthology)
Evidence: text mining, prediction, high-throughput screens or automatic expansion of pathway diagrams; not curated as such by hand
Identifier: A0A8I5ZYM4

Text-mined or predicted regulation:
- Myc (Myc proto-oncogene protein) induces transcription of A0A8I5ZYM4 [ExTRI; PMID 22345154]
- Transcription factors without a cited paper, each regulates transcription of A0A8I5ZYM4: A0A8I5ZMQ8, A6IHU9, Esr1, Ets1, Fos, Foxa1, Gata2, Hnf4a, Tfap2c, Tp53, Zfp263 [PAZAR, DoRothEA confidence D]; Kmt2a, Prox1 [ReMap, DoRothEA confidence D]